Organism: Botrytis paeoniae. Proteins placed by automatic annotation (unreviewed entries).

Sub-pathway: L-leucine from 3-methyl-2-oxobutanoate
Step 2 of 4: 3-isopropylmalate dehydratase (EC 4.2.1.33). Genes: BPAE_0010g00570 (A0A4Z1G6J5)
  (2R,3S)-3-isopropylmalate = (2S)-2-isopropylmalate [RHEA:32287]
Step 3 of 4: 3-isopropylmalate dehydrogenase (EC 1.1.1.85). Genes: BPAE_0005g00720 (A0A4Z1G0F0)
  (2R,3S)-3-isopropylmalate + NAD(+) = 4-methyl-2-oxopentanoate + CO2 + NADH [RHEA:32271]

Pathway: L-leucine biosynthesis (amino-acid biosynthesis) in Botrytis paeoniae.
